Glutathione biosynthesis in Undibacter mobilis

Class: Sulfur metabolism. Proteins placed by automatic annotation (unreviewed entries).

Sub-pathway: glutathione from L-cysteine and L-glutamate
Step 2 of 2: glutathione synthase (EC 6.3.2.3). Genes: gshB (DXH78_05440, A0A371B913)
  gamma-L-glutamyl-L-cysteine + glycine + ATP = glutathione + ADP + phosphate + H(+) [RHEA:13557]
